# Coenzyme metabolism > coenzyme A biosynthesis

Organism: Trifolium pratense
Source: MapMan bin assignment (PLAZA 5.0)

Coenzyme metabolism > coenzyme A biosynthesis > pantothenate biosynthesis (4):
TPR.G15281, TPR.G28287, TPR.G28294, TPR.G37181

Coenzyme metabolism > coenzyme A biosynthesis > pantothenate kinase (2):
TPR.G11769 TPR.G25314

Coenzyme metabolism > coenzyme A biosynthesis > phosphopantothenoylcysteine synthetase (2):
TPR.G32957, TPR.G26798

Coenzyme metabolism > coenzyme A biosynthesis > phosphopantothenoylcysteine decarboxylase (1):
TPR.G19629

Coenzyme metabolism > coenzyme A biosynthesis > phosphopantetheine adenylyl transferase (1):
TPR.G2405

Coenzyme metabolism > coenzyme A biosynthesis > dephospho-coenzyme A kinase (1):
- TPR.G9596

Identifier: 7.4
Parent bin: Coenzyme metabolism
Child terms with annotated genes: Coenzyme metabolism > coenzyme A biosynthesis > pantothenate biosynthesis (4); Coenzyme metabolism > coenzyme A biosynthesis > pantothenate kinase (2); Coenzyme metabolism > coenzyme A biosynthesis > phosphopantothenoylcysteine synthetase (2); Coenzyme metabolism > coenzyme A biosynthesis > phosphopantothenoylcysteine decarboxylase (1); Coenzyme metabolism > coenzyme A biosynthesis > phosphopantetheine adenylyl transferase (1); Coenzyme metabolism > coenzyme A biosynthesis > dephospho-coenzyme A kinase (1)
